Cell Envelope Biosynthesis in Niabella ginsenosidivorans BS26
Subsystem of EMBL GEMs Niabella ginsenosidivorans BS26, a genome-scale metabolic model of Niabella ginsenosidivorans BS26. It holds 108 reactions and 40 genes.
The model file names no subsystems; reactions are grouped by the subsystem or pathway that their identifiers have in BiGG, VMH, KEGG or MetaCyc, so a group may be only a fragment of its pathway.

1. 3-oxoacyl-[acyl-carrier-protein] reductase (n-C4:0), EC 1.1.1.100
   Acetoacetyl-ACP + H+ + NADPH ⇌ (3R)-3-Hydroxyacyl-[acyl-carrier protein] + NADP+  (cytosol)
   Genes: WP_067752126.1 or WP_067759802.1 or WP_067760445.1 or WP_067760975.1

2. 3-hydroxyacyl-[acyl-carrier-protein] dehydratase (n-C4:0), EC 4.2.1.58
   (3R)-3-Hydroxyacyl-[acyl-carrier protein] → But-2-enoyl-[acyl-carrier protein] + H2O  (cytosol)
   Genes: WP_067762300.1

3. Enoyl-[acyl-carrier-protein] reductase (NADH) (n-C4:0), EC 2.3.1.-
   But-2-enoyl-[acyl-carrier protein] + H+ + NADH → Butyryl-ACP (n-C4:0ACP) + NAD+  (cytosol)
   Genes: WP_067754845.1 or WP_071609344.1

4. 3-oxoacyl-[acyl-carrier-protein] synthase (n-C6:0), EC 2.3.1.86
   Butyryl-ACP (n-C4:0ACP) + H+ + Malonyl-[acyl-carrier protein] → 3-Oxohexanoyl-[acyl-carrier protein] + Acyl carrier protein + CO2  (cytosol)
   Genes: WP_067752725.1 or WP_067759849.1 or WP_067759877.1 or WP_067760074.1 or WP_067761146.1

5. 3-oxoacyl-[acyl-carrier-protein] reductase (n-C6:0), EC 2.3.1.86
   3-Oxohexanoyl-[acyl-carrier protein] + H+ + NADPH ⇌ (R)-3-Hydroxyhexanoyl-[acyl-carrier protein] + NADP+  (cytosol)
   Genes: WP_067752126.1 or WP_067759802.1 or WP_067760445.1 or WP_067760975.1

6. 3-hydroxyacyl-[acyl-carrier-protein] dehydratase (n-C6:0), EC 4.2.1.59
   (R)-3-Hydroxyhexanoyl-[acyl-carrier protein] → H2O + Trans-Hex-2-enoyl-[acyl-carrier protein]  (cytosol)
   Genes: WP_067762300.1

7. Enoyl-[acyl-carrier-protein] reductase (NADH) (n-C6:0), EC 2.3.1.-
   H+ + NADH + Trans-Hex-2-enoyl-[acyl-carrier protein] → Hexanoyl-ACP (n-C6:0ACP) + NAD+  (cytosol)
   Genes: WP_067754845.1 or WP_071609344.1

8. 3-oxoacyl-[acyl-carrier-protein] synthase (n-C8:0), EC 2.3.1.86
   H+ + Hexanoyl-ACP (n-C6:0ACP) + Malonyl-[acyl-carrier protein] → 3-Oxooctanoyl-[acyl-carrier protein] + Acyl carrier protein + CO2  (cytosol)
   Genes: WP_067752725.1 or WP_067759849.1 or WP_067759877.1 or WP_067760074.1 or WP_067761146.1

9. 3-oxoacyl-[acyl-carrier-protein] reductase (n-C8:0), EC 2.3.1.86
   3-Oxooctanoyl-[acyl-carrier protein] + H+ + NADPH ⇌ (R)-3-Hydroxyoctanoyl-[acyl-carrier protein] + NADP+  (cytosol)
   Genes: WP_067752126.1 or WP_067759802.1 or WP_067760445.1 or WP_067760975.1

10. 3-hydroxyacyl-[acyl-carrier-protein] dehydratase (n-C8:0), EC 4.2.1.59
   (R)-3-Hydroxyoctanoyl-[acyl-carrier protein] → H2O + Trans-Oct-2-enoyl-[acyl-carrier protein]  (cytosol)
   Genes: WP_067762300.1

11. Enoyl-[acyl-carrier-protein] reductase (NADH) (n-C8:0), EC 2.3.1.-
   H+ + NADH + Trans-Oct-2-enoyl-[acyl-carrier protein] → NAD+ + Octanoyl-ACP (n-C8:0ACP)  (cytosol)
   Genes: WP_067754845.1 or WP_071609344.1

12. 3-oxoacyl-[acyl-carrier-protein] synthase (n-C10:0), EC 2.3.1.86
   H+ + Malonyl-[acyl-carrier protein] + Octanoyl-ACP (n-C8:0ACP) → 3-Oxodecanoyl-[acyl-carrier protein] + Acyl carrier protein + CO2  (cytosol)
   Genes: WP_067752725.1 or WP_067759849.1 or WP_067759877.1 or WP_067760074.1 or WP_067761146.1

13. 3-oxoacyl-[acyl-carrier-protein] reductase (n-C10:0), EC 2.3.1.86
   3-Oxodecanoyl-[acyl-carrier protein] + H+ + NADPH ⇌ (R)-3-Hydroxydecanoyl-[acyl-carrier protein] + NADP+  (cytosol)
   Genes: WP_067752126.1 or WP_067759802.1 or WP_067760445.1 or WP_067760975.1

14. 3-hydroxyacyl-[acyl-carrier-protein] dehydratase (n-C10:0), EC 4.2.1.59
   (R)-3-Hydroxydecanoyl-[acyl-carrier protein] → H2O + Trans-Dec-2-enoyl-[acyl-carrier protein]  (cytosol)
   Genes: WP_067762300.1

15. Enoyl-[acyl-carrier-protein] reductase (NADH) (n-C10:0), EC 2.3.1.-
   H+ + NADH + Trans-Dec-2-enoyl-[acyl-carrier protein] → Decanoyl-ACP (n-C10:0ACP) + NAD+  (cytosol)
   Genes: WP_067754845.1 or WP_071609344.1

16. 3-oxoacyl-[acyl-carrier-protein] synthase (n-C12:0), EC 2.3.1.86
   Decanoyl-ACP (n-C10:0ACP) + H+ + Malonyl-[acyl-carrier protein] → 3-Oxododecanoyl-[acyl-carrier protein] + Acyl carrier protein + CO2  (cytosol)
   Genes: WP_067752725.1 or WP_067759849.1 or WP_067759877.1 or WP_067760074.1 or WP_067761146.1

17. 3-oxoacyl-[acyl-carrier-protein] reductase (n-C12:0), EC 2.3.1.86
   3-Oxododecanoyl-[acyl-carrier protein] + H+ + NADPH ⇌ (R)-3-Hydroxydodecanoyl-[acyl-carrier protein] + NADP+  (cytosol)
   Genes: WP_067752126.1 or WP_067759802.1 or WP_067760445.1 or WP_067760975.1

18. 3-hydroxyacyl-[acyl-carrier-protein] dehydratase (n-C12:0), EC 4.2.1.59
   (R)-3-Hydroxydodecanoyl-[acyl-carrier protein] → H2O + Trans-Dodec-2-enoyl-[acyl-carrier protein]  (cytosol)
   Genes: WP_067762300.1

19. Enoyl-[acyl-carrier-protein] reductase (NADH) (n-C12:0), EC 2.3.1.-
   H+ + NADH + Trans-Dodec-2-enoyl-[acyl-carrier protein] → Dodecanoyl-ACP (n-C12:0ACP) + NAD+  (cytosol)
   Genes: WP_067754845.1 or WP_071609344.1

20. 3-oxoacyl-[acyl-carrier-protein] synthase (n-C14:0), EC 2.3.1.86
   Dodecanoyl-ACP (n-C12:0ACP) + H+ + Malonyl-[acyl-carrier protein] → 3-Oxotetradecanoyl-[acyl-carrier protein] + Acyl carrier protein + CO2  (cytosol)
   Genes: WP_067752725.1 or WP_067759849.1 or WP_067759877.1 or WP_067760074.1 or WP_067761146.1

21. 3-oxoacyl-[acyl-carrier-protein] reductase (n-C14:0), EC 2.3.1.86
   3-Oxotetradecanoyl-[acyl-carrier protein] + H+ + NADPH ⇌ (R)-3-Hydroxytetradecanoyl-[acyl-carrier protein] + NADP+  (cytosol)
   Genes: WP_067752126.1 or WP_067759802.1 or WP_067760445.1 or WP_067760975.1

22. 3-hydroxyacyl-[acyl-carrier-protein] dehydratase (n-C14:0), EC 4.2.1.59
   (R)-3-Hydroxytetradecanoyl-[acyl-carrier protein] → H2O + Trans-Tetradec-2-enoyl-[acyl-carrier protein]  (cytosol)
   Genes: WP_067762300.1

23. Enoyl-[acyl-carrier-protein] reductase (NADH) (n-C14:0), EC 2.3.1.-
   H+ + NADH + Trans-Tetradec-2-enoyl-[acyl-carrier protein] → Myristoyl-ACP (n-C14:0ACP) + NAD+  (cytosol)
   Genes: WP_067754845.1 or WP_071609344.1

24. 3-oxoacyl-[acyl-carrier-protein] synthase (n-C16:0), EC 2.3.1.86
   H+ + Malonyl-[acyl-carrier protein] + Myristoyl-ACP (n-C14:0ACP) → 3-Oxohexadecanoyl-[acyl-carrier protein] + Acyl carrier protein + CO2  (cytosol)
   Genes: WP_067752725.1 or WP_067759849.1 or WP_067759877.1 or WP_067760074.1 or WP_067761146.1

25. 3-oxoacyl-[acyl-carrier-protein] reductase (n-C16:0), EC 2.3.1.86
   3-Oxohexadecanoyl-[acyl-carrier protein] + H+ + NADPH ⇌ R-3-hydroxypalmitoyl-[acyl-carrier protein] + NADP+  (cytosol)
   Genes: WP_067752126.1 or WP_067759802.1 or WP_067760445.1 or WP_067760975.1

26. 3-hydroxyacyl-[acyl-carrier-protein] dehydratase (n-C16:0), EC 4.2.1.59
   R-3-hydroxypalmitoyl-[acyl-carrier protein] → H2O + Trans-Hexadec-2-enoyl-[acyl-carrier protein]  (cytosol)
   Genes: WP_067762300.1

27. Enoyl-[acyl-carrier-protein] reductase (NADH) (n-C16:0), EC 1.3.1.9
   H+ + NADH + Trans-Hexadec-2-enoyl-[acyl-carrier protein] → NAD+ + Palmitoyl-ACP (n-C16:0ACP)  (cytosol)
   Genes: WP_067754845.1 or WP_071609344.1

28. 3-oxoacyl-[acyl-carrier-protein] synthase (n-C18:0), EC 2.3.1.41
   H+ + Malonyl-[acyl-carrier protein] + Palmitoyl-ACP (n-C16:0ACP) → 3-Oxooctadecanoyl-[acyl-carrier protein] + Acyl carrier protein + CO2  (cytosol)
   Genes: WP_067752725.1 or WP_067759849.1 or WP_067759877.1 or WP_067760074.1 or WP_067761146.1

29. 3-oxoacyl-[acyl-carrier-protein] reductase (n-C18:0), EC 1.1.1.100
   3-Oxooctadecanoyl-[acyl-carrier protein] + H+ + NADPH ⇌ (R)-3-Hydroxyoctadecanoyl-[acyl-carrier protein] + NADP+  (cytosol)
   Genes: WP_067752126.1 or WP_067759802.1 or WP_067760445.1 or WP_067760975.1

30. 3-hydroxyacyl-[acyl-carrier-protein] dehydratase (n-C18:0), EC 4.2.1.61
   (R)-3-Hydroxyoctadecanoyl-[acyl-carrier protein] → H2O + Trans-octadec-2-enoyl-[acyl-carrier protein]  (cytosol)
   Genes: WP_067762300.1

31. Enoyl-[acyl-carrier-protein] reductase (NADH) (n-C18:0), EC 1.3.1.9
   H+ + NADH + Trans-octadec-2-enoyl-[acyl-carrier protein] → NAD+ + Octadecanoyl-ACP (n-C18:0ACP)  (cytosol)
   Genes: WP_067754845.1 or WP_071609344.1

32. Enoyl-[acyl-carrier-protein] reductase (NADPH) (n-C18:0), EC 1.3.1.10
   H+ + NADPH + Trans-octadec-2-enoyl-[acyl-carrier protein] → NADP+ + Octadecanoyl-ACP (n-C18:0ACP)  (cytosol)
   Genes: WP_067754845.1

33. Acyl-[acyl-carrier-protein] synthetase (n-C14:0), EC 6.2.1.20
   Acyl carrier protein + ATP + Tetradecanoate (n-C14:0) → AMP + Myristoyl-ACP (n-C14:0ACP) + Diphosphate  (cytosol)

34. Fatty-acyl-ACP hydrolase, EC 3.1.2.14
   H2O + Myristoyl-ACP (n-C14:0ACP) → Acyl carrier protein + H+ + Tetradecanoate (n-C14:0)  (cytosol)
   Genes: WP_067762316.1

35. Acyl-[acyl-carrier-protein] synthetase  (n-C16:1)
   Acyl carrier protein + ATP + Hexadecenoate (n-C16:1) → AMP + Cis-hexadec-9-enoyl-[acyl-carrier protein] (n-C16:1) + Diphosphate  (cytosol)

36. 3-oxoacyl-[acyl-carrier-protein] synthase (n-C18:1), EC 2.3.1.179
   H+ + Cis-hexadec-9-enoyl-[acyl-carrier protein] (n-C16:1) + Malonyl-[acyl-carrier protein] → 3-oxo-cis-vacc-11-enoyl-[acyl-carrier protein] + Acyl carrier protein + CO2  (cytosol)
   Genes: WP_067752725.1 or WP_067759849.1 or WP_067759877.1 or WP_067760074.1 or WP_067761146.1

37. 3-oxoacyl-[acyl-carrier-protein] reductase (n-C18:1), EC 1.1.1.100
   3-oxo-cis-vacc-11-enoyl-[acyl-carrier protein] + H+ + NADPH → (R)-3-hydroxy-cis-vacc-11-enoyl-[acyl-carrier protein] + NADP+  (cytosol)
   Genes: WP_067752126.1 or WP_067759802.1 or WP_067760445.1 or WP_067760975.1

38. 3-hydroxyacyl-[acyl-carrier-protein] dehydratase (n-C18:1), EC 4.2.1.61
   (R)-3-hydroxy-cis-vacc-11-enoyl-[acyl-carrier protein] → H2O + Trans-3-cis-11-vacceoyl-[acyl-carrier protein]  (cytosol)
   Genes: WP_067762300.1

39. Enoyl-[acyl-carrier-protein] reductase (NADH) (n-C18:1), EC 1.3.1.9
   H+ + NADH + Trans-3-cis-11-vacceoyl-[acyl-carrier protein] → NAD+ + Cis-octadec-11-enoyl-[acyl-carrier protein] (n-C18:1)  (cytosol)
   Genes: WP_067754845.1 or WP_071609344.1

40. Enoyl-[acyl-carrier-protein] reductase (NADPH) (n-C18:1), EC 1.3.1.10
   H+ + NADPH + Trans-3-cis-11-vacceoyl-[acyl-carrier protein] → NADP+ + Cis-octadec-11-enoyl-[acyl-carrier protein] (n-C18:1)  (cytosol)
   Genes: WP_067754845.1

41. Acyl-[acyl-carrier-protein] synthetase  (n-C12:0), EC 6.2.1.
   Acyl carrier protein + ATP + Dodecanoate (n-C12:0) → AMP + Dodecanoyl-ACP (n-C12:0ACP) + Diphosphate  (cytosol)

42. Acyl-[acyl-carrier-protein] synthetase  (n-C10:0), EC 6.2.1.20
   Acyl carrier protein + ATP + Decanoate (n-C10:0) → AMP + Decanoyl-ACP (n-C10:0ACP) + Diphosphate  (cytosol)

43. Fatty-acyl-ACP hydrolase, EC 3.1.2.21
   Decanoyl-ACP (n-C10:0ACP) + H2O → Acyl carrier protein + Decanoate (n-C10:0) + H+  (cytosol)
   Genes: WP_067762316.1

44. Acyl-[acyl-carrier-protein] synthetase  (n-C8:0), EC 6.2.1.
   Acyl carrier protein + ATP + Octanoate (n-C8:0) → AMP + Octanoyl-ACP (n-C8:0ACP) + Diphosphate  (cytosol)

45. Fatty-acyl-ACP hydrolase, EC 3.1.2.21
   H2O + Octanoyl-ACP (n-C8:0ACP) → Acyl carrier protein + H+ + Octanoate (n-C8:0)  (cytosol)
   Genes: WP_067762316.1

46. Fatty-acyl-ACP hydrolase, EC 3.1.2.14
   H2O + Cis-hexadec-9-enoyl-[acyl-carrier protein] (n-C16:1) → Acyl carrier protein + H+ + Hexadecenoate (n-C16:1)  (cytosol)
   Genes: WP_067762316.1

47. Fatty-acyl-ACP hydrolase, EC 3.1.2.14
   H2O + Palmitoyl-ACP (n-C16:0ACP) → Acyl carrier protein + H+ + Hexadecanoate (n-C16:0)  (cytosol)
   Genes: WP_067762316.1

48. Enoyl-[acyl-carrier-protein] reductase (NADPH) (n-C16:0), EC 1.3.1.10
   H+ + NADPH + Trans-Hexadec-2-enoyl-[acyl-carrier protein] → NADP+ + Palmitoyl-ACP (n-C16:0ACP)  (cytosol)
   Genes: WP_067754845.1

49. Enoyl-[acyl-carrier-protein] reductase (NADPH) (n-C14:0), EC 2.3.1.86
   H+ + NADPH + Trans-Tetradec-2-enoyl-[acyl-carrier protein] → Myristoyl-ACP (n-C14:0ACP) + NADP+  (cytosol)
   Genes: WP_067754845.1

50. Enoyl-[acyl-carrier-protein] reductase (NADPH) (n-C12:0), EC 2.3.1.86
   H+ + NADPH + Trans-Dodec-2-enoyl-[acyl-carrier protein] → Dodecanoyl-ACP (n-C12:0ACP) + NADP+  (cytosol)
   Genes: WP_067754845.1

51. Enoyl-[acyl-carrier-protein] reductase (NADPH) (n-C10:0), EC 2.3.1.86
   H+ + NADPH + Trans-Dec-2-enoyl-[acyl-carrier protein] → Decanoyl-ACP (n-C10:0ACP) + NADP+  (cytosol)
   Genes: WP_067754845.1

52. Trans-2-decenoyl-ACP isomerase
   Trans-Dec-2-enoyl-[acyl-carrier protein] ⇌ Cis-dec-3-enoyl-[acyl-carrier protein] (n-C10:1)  (cytosol)

53. 3-oxoacyl-[acyl-carrier-protein] synthase (n-C12:1), EC 2.3.1.41
   Cis-dec-3-enoyl-[acyl-carrier protein] (n-C10:1) + H+ + Malonyl-[acyl-carrier protein] → 3-oxo-cis-dodec-5-enoyl-[acyl-carrier protein] + Acyl carrier protein + CO2  (cytosol)
   Genes: WP_067752725.1 or WP_067759849.1 or WP_067759877.1 or WP_067760074.1

54. 3-oxoacyl-[acyl-carrier-protein] reductase (n-C12:1), EC 1.1.1.100
   3-oxo-cis-dodec-5-enoyl-[acyl-carrier protein] + H+ + NADPH → (R)-3-hydroxy-cis-dodec-5-enoyl-[acyl-carrier protein] + NADP+  (cytosol)
   Genes: WP_067752126.1 or WP_067759802.1 or WP_067760445.1 or WP_067760975.1

55. 3-hydroxyacyl-[acyl-carrier-protein] dehydratase (n-C12:1), EC 4.2.1.61
   (R)-3-hydroxy-cis-dodec-5-enoyl-[acyl-carrier protein] → H2O + Trans-3-cis-5-dodecenoyl-[acyl-carrier protein]  (cytosol)
   Genes: WP_067762300.1

56. Enoyl-[acyl-carrier-protein] reductase (NADH) (n-C12:1), EC 1.3.1.9
   H+ + NADH + Trans-3-cis-5-dodecenoyl-[acyl-carrier protein] → Cis-dodec-5-enoyl-[acyl-carrier protein] (n-C12:1) + NAD+  (cytosol)
   Genes: WP_067754845.1 or WP_071609344.1

57. 3-oxoacyl-[acyl-carrier-protein] synthase (n-C14:1), EC 2.3.1.41
   Cis-dodec-5-enoyl-[acyl-carrier protein] (n-C12:1) + H+ + Malonyl-[acyl-carrier protein] → 3-oxo-cis-myristol-7-eoyl-[acyl-carrier protein] + Acyl carrier protein + CO2  (cytosol)
   Genes: WP_067752725.1 or WP_067759849.1 or WP_067759877.1 or WP_067760074.1

58. 3-oxoacyl-[acyl-carrier-protein] reductase (n-C14:1), EC 1.1.1.100
   3-oxo-cis-myristol-7-eoyl-[acyl-carrier protein] + H+ + NADPH → (R)-3-hydroxy-cis-myristol-7-eoyl-[acyl-carrier protein] + NADP+  (cytosol)
   Genes: WP_067752126.1 or WP_067759802.1 or WP_067760445.1 or WP_067760975.1

59. 3-hydroxyacyl-[acyl-carrier-protein] dehydratase (n-C14:1), EC 4.2.1.61
   (R)-3-hydroxy-cis-myristol-7-eoyl-[acyl-carrier protein] → H2O + Trans-3-cis-7-myristoleoyl-[acyl-carrier protein]  (cytosol)
   Genes: WP_067762300.1

60. Enoyl-[acyl-carrier-protein] reductase (NADH) (n-C14:1), EC 1.3.1.9
   H+ + NADH + Trans-3-cis-7-myristoleoyl-[acyl-carrier protein] → NAD+ + Cis-tetradec-7-enoyl-[acyl-carrier protein] (n-C14:1)  (cytosol)
   Genes: WP_067754845.1 or WP_071609344.1

61. 3-oxoacyl-[acyl-carrier-protein] synthase (n-C16:1), EC 2.3.1.41
   H+ + Malonyl-[acyl-carrier protein] + Cis-tetradec-7-enoyl-[acyl-carrier protein] (n-C14:1) → 3-oxo-cis-palm-9-eoyl-[acyl-carrier protein] + Acyl carrier protein + CO2  (cytosol)
   Genes: WP_067752725.1 or WP_067759849.1 or WP_067759877.1 or WP_067760074.1

62. 3-oxoacyl-[acyl-carrier-protein] reductase (n-C16:1), EC 1.1.1.100
   3-oxo-cis-palm-9-eoyl-[acyl-carrier protein] + H+ + NADPH → (R)-3-hydroxy-cis-palm-9-eoyl-[acyl-carrier protein] + NADP+  (cytosol)
   Genes: WP_067752126.1 or WP_067759802.1 or WP_067760445.1 or WP_067760975.1

63. 3-hydroxyacyl-[acyl-carrier-protein] dehydratase (n-C16:1), EC 4.2.1.61
   (R)-3-hydroxy-cis-palm-9-eoyl-[acyl-carrier protein] → H2O + Trans-3-cis-9-palmitoleoyl-[acyl-carrier protein]  (cytosol)
   Genes: WP_067762300.1

64. Enoyl-[acyl-carrier-protein] reductase (NADH) (n-C16:1), EC 1.3.1.9
   H+ + NADH + Trans-3-cis-9-palmitoleoyl-[acyl-carrier protein] → Cis-hexadec-9-enoyl-[acyl-carrier protein] (n-C16:1) + NAD+  (cytosol)
   Genes: WP_067754845.1 or WP_071609344.1

65. Enoyl-[acyl-carrier-protein] reductase (NADPH) (n-C16:1), EC 1.3.1.10
   H+ + NADPH + Trans-3-cis-9-palmitoleoyl-[acyl-carrier protein] → Cis-hexadec-9-enoyl-[acyl-carrier protein] (n-C16:1) + NADP+  (cytosol)
   Genes: WP_067754845.1

66. Fatty-acyl-ACP hydrolase, EC 3.1.2.14
   H2O + Cis-tetradec-7-enoyl-[acyl-carrier protein] (n-C14:1) → Acyl carrier protein + H+ + Tetradecenoate (n-C14:1)  (cytosol)
   Genes: WP_067762316.1

67. Enoyl-[acyl-carrier-protein] reductase (NADPH) (n-C14:1), EC 1.3.1.10
   H+ + NADPH + Trans-3-cis-7-myristoleoyl-[acyl-carrier protein] → NADP+ + Cis-tetradec-7-enoyl-[acyl-carrier protein] (n-C14:1)  (cytosol)
   Genes: WP_067754845.1

68. Enoyl-[acyl-carrier-protein] reductase (NADPH) (n-C12:1), EC 1.3.1.10
   H+ + NADPH + Trans-3-cis-5-dodecenoyl-[acyl-carrier protein] → Cis-dodec-5-enoyl-[acyl-carrier protein] (n-C12:1) + NADP+  (cytosol)
   Genes: WP_067754845.1

69. Enoyl-[acyl-carrier-protein] reductase (NADPH) (n-C8:0), EC 2.3.1.86
   H+ + NADPH + Trans-Oct-2-enoyl-[acyl-carrier protein] → NADP+ + Octanoyl-ACP (n-C8:0ACP)  (cytosol)
   Genes: WP_067754845.1

70. Enoyl-[acyl-carrier-protein] reductase (NADPH) (n-C6:0), EC 2.3.1.86
   H+ + NADPH + Trans-Hex-2-enoyl-[acyl-carrier protein] → Hexanoyl-ACP (n-C6:0ACP) + NADP+  (cytosol)
   Genes: WP_067754845.1

71. Enoyl-[acyl-carrier-protein] reductase (NADPH) (n-C4:0), EC 2.3.1.86
   But-2-enoyl-[acyl-carrier protein] + H+ + NADPH → Butyryl-ACP (n-C4:0ACP) + NADP+  (cytosol)
   Genes: WP_067754845.1

72. D-alanine-D-alanine ligase (reversible), EC 6.3.2.4
   2 D-Alanine + ATP ⇌ ADP + D-Alanyl-D-alanine + H+ + Phosphate  (cytosol)
   Genes: WP_067752699.1

73. UDP-N-acetylmuramoyl-L-alanyl-D-glutamyl-meso-2,6-diaminopimeloyl-D-alanyl-D-alanine synthetase, EC 6.3.2.10
   D-Alanyl-D-alanine + ATP + UDP-N-acetylmuramoyl-L-alanyl-D-gamma-glutamyl-meso-2,6-diaminopimelate → ADP + H+ + Phosphate + UDP-N-acetylmuramoyl-L-alanyl-D-glutamyl-meso-2,6-diaminopimeloyl-D-alanyl-D-alanine  (cytosol)
   Genes: WP_067762185.1

74. Phospho-N-acetylmuramoyl-pentapeptide-transferase (meso-2,6-diaminopimelate), EC 2.7.8.13
   Undecaprenyl phosphate + UDP-N-acetylmuramoyl-L-alanyl-D-glutamyl-meso-2,6-diaminopimeloyl-D-alanyl-D-alanine → Undecaprenyl-diphospho-N-acetylmuramoyl-L-alanyl-D-glutamyl-meso-2,6-diaminopimeloyl-D-alanyl-D-alanine + UMP  (cytosol)
   Genes: WP_067758280.1

75. UDP-N-acetylglucosamine-N-acetylmuramyl-(pentapeptide)pyrophosphoryl-undecaprenol N-acetylglucosamine transferase, EC 2.4.1.227
   UDP-N-acetyl-D-glucosamine + Undecaprenyl-diphospho-N-acetylmuramoyl-L-alanyl-D-glutamyl-meso-2,6-diaminopimeloyl-D-alanyl-D-alanine → H+ + Undecaprenyl-diphospho-N-acetylmuramoyl-(N-acetylglucosamine)-L-ala-D-glu-meso-2,6-diaminopimeloyl-D-ala-D-ala + UDP  (cytosol)
   Genes: WP_067758274.1

76. Fatty-acid-CoA thioesterase (tetradecanoate), EC 3.1.2.2
   H2O + Tetradecanoyl-CoA (n-C14:0CoA) → CoA + H+ + Tetradecanoate (n-C14:0)  (cytosol)
   Genes: WP_067755254.1

77. Fatty-acid-CoA thioesterase (hexadecanoate), EC 3.1.2.22
   H2O + Palmitoyl-CoA (n-C16:0CoA) → CoA + H+ + Hexadecanoate (n-C16:0)  (cytosol)
   Genes: WP_067755254.1

78. Fatty-acid-CoA ligase (tetradecenoate transport via vectoral Co-A coupling)
   ATP [cytosol] + CoA [cytosol] + H+ [periplasm] + Tetradecenoate (n-C14:1) [periplasm] → AMP [cytosol] + H+ [cytosol] + Diphosphate [cytosol] + Tetradecenoyl-CoA (n-C14:1CoA) [cytosol]

79. Fatty-acid-CoA ligase (hexadecenoate transport via vectoral Co-A coupling)
   ATP [cytosol] + CoA [cytosol] + H+ [periplasm] + Hexadecenoate (n-C16:1) [periplasm] → AMP [cytosol] + H+ [cytosol] + Hexadecenoyl-CoA (n-C16:1CoA) [cytosol] + Diphosphate [cytosol]

80. Fatty-acid-CoA thioesterase (hexadecenoate)
   H2O + Hexadecenoyl-CoA (n-C16:1CoA) → CoA + H+ + Hexadecenoate (n-C16:1)  (cytosol)
   Genes: WP_067755254.1

81. Fatty-acid-CoA ligase (octadecanoate transport via vectoral Co-A coupling)
   ATP [cytosol] + CoA [cytosol] + H+ [periplasm] + Octadecanoate (n-C18:0) [periplasm] → AMP [cytosol] + H+ [cytosol] + Diphosphate [cytosol] + Stearoyl-CoA (n-C18:0CoA) [cytosol]

82. Fatty-acid-CoA ligase (octadecenoate transport via vectoral Co-A coupling)
   ATP [cytosol] + CoA [cytosol] + H+ [periplasm] + Octadecenoate (n-C18:1) [periplasm] → AMP [cytosol] + H+ [cytosol] + Octadecenoyl-CoA (n-C18:1CoA) [cytosol] + Diphosphate [cytosol]

83. Glucosamine-1-phosphate N-acetyltransferase, EC 2.3.1.157
   Acetyl-CoA + D-Glucosamine 1-phosphate → N-Acetyl-D-glucosamine 1-phosphate + CoA + H+  (cytosol)
   Genes: WP_067758332.1

84. UDP-N-acetylglucosamine diphosphorylase, EC 2.7.7.23
   N-Acetyl-D-glucosamine 1-phosphate + H+ + UTP → Diphosphate + UDP-N-acetyl-D-glucosamine  (cytosol)
   Genes: WP_067758332.1

85. UDP-N-acetylglucosamine 1-carboxyvinyltransferase, EC 2.5.1.7
   Phosphoenolpyruvate + UDP-N-acetyl-D-glucosamine → Phosphate + UDP-N-acetyl-3-O-(1-carboxyvinyl)-D-glucosamine  (cytosol)
   Genes: WP_067750612.1

86. UDP-N-acetylenolpyruvoylglucosamine reductase, EC 1.3.1.98
   H+ + NADPH + UDP-N-acetyl-3-O-(1-carboxyvinyl)-D-glucosamine → NADP+ + UDP-N-acetylmuramate  (cytosol)
   Genes: WP_067762080.1

87. UDP-N-acetylmuramoyl-L-alanine synthetase, EC 6.3.2.8
   L-Alanine + ATP + UDP-N-acetylmuramate → ADP + H+ + Phosphate + UDP-N-acetylmuramoyl-L-alanine  (cytosol)
   Genes: WP_071609343.1

88. UDP-N-acetylmuramoyl-L-alanyl-D-glutamate synthetase, EC 6.3.2.9
   ATP + D-Glutamate + UDP-N-acetylmuramoyl-L-alanine → ADP + H+ + Phosphate + UDP-N-acetylmuramoyl-L-alanyl-D-glutamate  (cytosol)
   Genes: WP_067758278.1

89. UDP-N-acetylmuramoyl-L-alanyl-D-glutamyl-meso-2,6-diaminopimelate synthetase, EC 6.3.2.13
   Meso-2,6-Diaminoheptanedioate + ATP + UDP-N-acetylmuramoyl-L-alanyl-D-glutamate → ADP + H+ + Phosphate + UDP-N-acetylmuramoyl-L-alanyl-D-gamma-glutamyl-meso-2,6-diaminopimelate  (cytosol)
   Genes: WP_067758283.1

90. Alpha-D-glucose cytidylyltransferase, EC 2.7.7.33
   CTP + D-Glucose 1-phosphate + H+ ⇌ Diphosphate + CDP-glucose  (cytosol)
   Genes: WP_067753829.1

91. CDP glucose 4 6 dehydratase, EC 4.2.1.45
   CDP-glucose → H2O + CDP-4-dehydro-6-deoxy-D-glucose  (cytosol)

92. CDP 4 dehydro 6 deoxyglucose reductase
   H+ + NADH + CDP-4-dehydro-6-deoxy-D-glucose → H2O + NAD+ + CDP-4-dehydro-3-6-dideoxy-D-glucose  (cytosol)

93. CDP abequose synthase
   H+ + NADH + CDP-4-dehydro-3-6-dideoxy-D-glucose → NAD+ + CDP-abequose  (cytosol)

94. Glucose-1-phosphate thymidylyltransferase, EC 2.7.7.24
   DTTP + D-Glucose 1-phosphate + H+ → DTDPglucose + Diphosphate  (cytosol)
   Genes: WP_067750864.1 or WP_067753829.1

95. DTDPglucose 4,6-dehydratase, EC 4.2.1.46
   DTDPglucose → DTDP-4-dehydro-6-deoxy-D-glucose + H2O  (cytosol)
   Genes: WP_067750859.1 or WP_067753827.1

96. DTDP-4-dehydrorhamnose 3,5-epimerase, EC 5.1.3.13
   DTDP-4-dehydro-6-deoxy-D-glucose → DTDP-4-dehydro-6-deoxy-L-mannose  (cytosol)
   Genes: WP_067753825.1 or WP_067756006.1

97. DTDP-4-dehydrorhamnose reductase, EC 1.1.1.133
   DTDP-4-dehydro-6-deoxy-L-mannose + H+ + NADPH → DTDP-L-rhamnose + NADP+  (cytosol)
   Genes: WP_067756003.1

98. UTP-glucose-1-phosphate uridylyltransferase (irreversible), EC 2.7.7.9
   D-Glucose 1-phosphate + H+ + UTP → Diphosphate + UDPglucose  (cytosol)
   Genes: WP_067758332.1

99. UDPglucose 6-dehydrogenase, EC 1.1.1.22
   H2O + 2 NAD+ + UDPglucose → 3 H+ + 2 NADH + UDP-D-glucuronate  (cytosol)
   Genes: WP_067752896.1 or WP_067753426.1

100. Glutamine-fructose-6-phosphate transaminase, EC 2.6.1.16
   D-Fructose 6-phosphate + L-Glutamine → D-Glucosamine 6-phosphate + L-Glutamate  (cytosol)
   Genes: WP_067753628.1

101. Phosphoglucosamine mutase, EC 5.4.2.10
   D-Glucosamine 1-phosphate ⇌ D-Glucosamine 6-phosphate  (cytosol)

102. Glutamate racemase, EC 5.1.1.3
   D-Glutamate ⇌ L-Glutamate  (cytosol)
   Genes: WP_067750610.1

103. O-antigen Acetyl-Transferase
   Acetyl-CoA + Undecaprenyl diphosphate galactose-rhamnose-mannose-abequose → CoA + Undecaprenyl diphosphate galactose-rhamnose-mannose-abequose-acetyl  (cytosol)

104. Undecaprenyl-diphosphatase
   H2O + Undecaprenyl diphosphate → H+ + Phosphate + Undecaprenyl phosphate  (cytosol)
   Genes: WP_067751450.1 or WP_067760796.1

105. Undecaprenyl phosphate 4-amino-4-deoxy L-arabinose synthase
   Undecaprenyl phosphate + Uridine 5''-diphospho-{beta}-4-deoxy-4-amino-L-arabinose → Undecaprenyl phosphate-4-amino-4-deoxy-L-arabinose + UDP  (cytosol)
   Genes: WP_067756650.1

106. Undecaprenyl-diphosphatase (periplasm)
   H2O + Undecaprenyl diphosphate → H+ + Phosphate + Undecaprenyl phosphate  (extracellular space)
   Genes: WP_067760796.1

107. GDP-mannose phyrophosphatase, EC 3.6.1.21
   GDP-D-mannose + H2O → GMP + 2 H+ + D-Mannose 1-phosphate  (cytosol)

108. Mannose-1-phosphate guanylyltransferase (GDP), EC 2.7.7.22
   GDP + H+ + D-Mannose 1-phosphate → GDP-D-mannose + Phosphate  (cytosol)
   Genes: WP_067756661.1 or WP_067760578.1